Organism: Tolumonas auensis DSM 9187. Proteins placed by automatic annotation (unreviewed entries).

Sub-pathway: iminoaspartate from L-aspartate (oxidase route)
Step 1 of 1: L-aspartate oxidase (EC 1.4.3.16). Genes: Tola_0842 (C4LBZ1)
  L-aspartate + O2 = iminosuccinate + H2O2 [RHEA:25876]

Sub-pathway: nicotinate D-ribonucleotide from nicotinate
Step 1 of 1: nicotinate phosphoribosyltransferase (EC 6.3.4.21). Genes: pncB (Tola_0586, C4LAL1)
  5-phospho-alpha-D-ribose 1-diphosphate + nicotinate + ATP + H2O = nicotinate beta-D-ribonucleotide + ADP + phosphate + diphosphate [RHEA:36163]

Sub-pathway: quinolinate from iminoaspartate
Step 1 of 1: quinolinate synthase (EC 2.5.1.72). Genes: nadA (Tola_2700, C4LBL9)
  iminosuccinate + dihydroxyacetone phosphate = quinolinate + phosphate + 2 H2O + H(+) [RHEA:25888]

Sub-pathway: nicotinate D-ribonucleotide from quinolinate
Step 1 of 1: nicotinate-nucleotide diphosphorylase (carboxylating) (EC 2.4.2.19). Genes: Tola_2587 (C4LAX8)
  nicotinate beta-D-ribonucleotide + CO2 + diphosphate = quinolinate + 5-phospho-alpha-D-ribose 1-diphosphate + 2 H(+) [RHEA:12733]

Sub-pathway: deamido-NAD(+) from nicotinate D-ribonucleotide
Step 1 of 1: nicotinate-nucleotide adenylyltransferase (EC 2.7.7.18). Genes: Tola_0585 (C4LAL0)
  nicotinate beta-D-ribonucleotide + ATP + H(+) = deamido-NAD(+) + diphosphate [RHEA:22860]

Sub-pathway: NAD(+) from deamido-NAD(+) (L-Gln route)
Step 1 of 1: NAD(+) synthase (glutamine-hydrolyzing) (EC 6.3.5.1). Genes: nadE (Tola_0587, C4LAL2)
  deamido-NAD(+) + L-glutamine + ATP + H2O = L-glutamate + AMP + diphosphate + NAD(+) + H(+) [RHEA:24384]

Pathway: NAD(+) biosynthesis (cofactor biosynthesis) in Tolumonas auensis DSM 9187.
